Type II secretion/Type IV pili in Arcanobacterium haemolyticum DSM 20595

Genome GCF_000092365.1 (Actinomycetota); 1 of 27 orthologous groups present.

- GspO, Type II secretion system/type IV prepilin peptidase GspO/PulO/PilD (COG1989): ARCH_RS04300 (WP_013170068.1, 182 aa)
Not found in this genome: EpsS (COG6003), FimT (COG4970), GspC (COG3031), GspD (COG1450), GspE (COG2804), GspF (COG1459), GspL (COG4972), GspM (COG3166), GspN (COG6001), GspO (COG2165), GspS (COG6002), ComE (COG4796), PulJ (COG4795), PilO (COG3167), FimV (COG3170), PilA (COG4969), PilE (COG4968), PilF (COG3063), PilJ (COG6004), PilT (COG2805), PilV (COG4967), PilW (COG4966), PilX (COG4726), PilY1 (COG3419), PilX2 (COG6006), PilY2 (COG6005)
